Xylan degradation in Paenibacillus prosopidis

Class: Glycan degradation. Proteins placed by automatic annotation (unreviewed entries).

Other members. Genes: DFP97_106133 (A0A368W2Y1)
